AGORA2 Dorea formicigenerans ERR1204069: Unassigned
Organism: Dorea formicigenerans ERR1204069
4 reactions and 5 genes.

reaction | equation | compartment | EC | gene rule | PMID
OAADC: Oxaloacetate Decarboxylase | proton + Oxaloacetate -> Carbon dioxide + Pyruvate | cytosol | 1.1.1.38, 1.1.1.40, 4.1.1.-, 4.1.1.3 | ERR1204069.contigs.RAST.CDS.2041 or ERR1204069.contigs.RAST.CDS.2043 or ERR1204069.contigs.RAST.CDS.2042 | -
r0339: ATP:(R)-Glycerate 3-Phosphotransferase Ec:2.7.1.31 | ATP + D-glycerate -> 3-Phospho-D-glycerate + ADP + proton | cytosol | 2.7.1.31 | ERR1204069.contigs.RAST.CDS.1914 | -
r0422: Isocitrate:NADP+ Oxidoreductase (Decarboxylating) Ec:1.1.1.42 | Isocitrate + Nicotinamide adenine dinucleotide phosphate <-> oxalatosuccinate(3-) + proton + Nicotinamide adenine dinucleotide phosphate - reduced | cytosol | 1.1.1.42 | ERR1204069.contigs.RAST.CDS.1894 | -
r0082: Oxalosuccinate:NADP+ Oxidoreductase (Decarboxylating) Ec:1.1.1.42 | oxalatosuccinate(3-) + proton -> 2-Oxoglutarate + Carbon dioxide | cytosol | 1.1.1.42 | ERR1204069.contigs.RAST.CDS.1894 | -

Genes: ERR1204069.contigs.RAST.CDS.2041, ERR1204069.contigs.RAST.CDS.2043, ERR1204069.contigs.RAST.CDS.2042, ERR1204069.contigs.RAST.CDS.1894, ERR1204069.contigs.RAST.CDS.1914